Hydrogen sulfide biosynthesis in Chlamydomonas eustigma

Class: Sulfur metabolism. Proteins placed by automatic annotation (unreviewed entries).

Sub-pathway: sulfite from sulfate
Step 2 of 3: adenylyl-sulfate kinase (EC 2.7.1.25). Genes: CEUSTIGMA_g10166.t1 (A0A250XIW3)
  adenosine 5'-phosphosulfate + ATP = 3'-phosphoadenylyl sulfate + ADP + H(+) [RHEA:24152]
